L-serine biosynthesis in Alteromonas pelagimontana

Class: Amino-acid biosynthesis. Proteins placed by automatic annotation (unreviewed entries).

Sub-pathway: L-serine from 3-phospho-D-glycerate
Step 1 of 3: phosphoglycerate dehydrogenase (EC 1.1.1.95); 2-oxoglutarate reductase (EC 1.1.1.399). Genes: serA (CA267_003955, A0A6M4MA14)
  (2R)-3-phosphoglycerate + NAD(+) = 3-phosphooxypyruvate + NADH + H(+) [RHEA:12641]
  (R)-2-hydroxyglutarate + NAD(+) = 2-oxoglutarate + NADH + H(+) [RHEA:49612]
Step 2 of 3: phosphoserine transaminase (EC 2.6.1.52). Genes: serC (CA267_000345, A0A6M4M863)
  O-phospho-L-serine + 2-oxoglutarate = 3-phosphooxypyruvate + L-glutamate [RHEA:14329]
  4-(phosphooxy)-L-threonine + 2-oxoglutarate = (R)-3-hydroxy-2-oxo-4-phosphooxybutanoate + L-glutamate [RHEA:16573]
Step 3 of 3: phosphoserine phosphatase (EC 3.1.3.3). Genes: serB (CA267_015765, A0A6M4MG96)
  O-phospho-L-serine + H2O = L-serine + phosphate [RHEA:21208]
  O-phospho-D-serine + H2O = D-serine + phosphate [RHEA:24873]
